Pathway: Nucleotide excision repair - Ruminococcus bovis
KEGG pathway ruj03420
Organism: Ruminococcus bovis (Prokaryotes > Bacteria > Clostridia > Ruminococcus)
The steps and any description are KEGG's general ones. This genome's genes are matched to them by orthology.
Class: Genetic Information Processing > Replication and repair

## Genes
mfd (E5Z56_00595): transcription-repair coupling factor [K03723; EC 5.6.2.4]
uvrA (E5Z56_08385): excinuclease ABC subunit UvrA [K03701]
uvrB (E5Z56_10010): excinuclease ABC subunit UvrB [K03702]
uvrC (E5Z56_06175): excinuclease ABC subunit UvrC [K03703]
E5Z56_00140: ATP-dependent DNA helicase PcrA [K03657; EC 5.6.2.4]
polA (E5Z56_00965): DNA polymerase I [K02335; EC 2.7.7.7]
ligA (E5Z56_11340): NAD-dependent DNA ligase LigA [K01972; EC 6.5.1.2]
